A KEGG organism pathway
Organism: Terribacillus sp. DMT04 (Prokaryotes > Bacteria > Bacilli > Terribacillus)
The steps and any description are KEGG's general ones. This genome's genes are matched to them by orthology.

Reactions
- Phenylpyruvate <=> L-Phenylalanine. L-Phenylalanine + 2-Oxoglutarate <=> Phenylpyruvate + L-Glutamate (R00694, EC 2.6.1.9). Catalysed by histidinol-phosphate aminotransferase: hisC (KS242_09475).
- D-Phenylalanine <=> Phenylpyruvate. D-Phenylalanine + 2-Oxoglutarate <=> Phenylpyruvate + D-Glutamate (R01582, EC 2.6.1.21). Catalysed by D-alanine transaminase: dat (KS242_05315).
- 2-Phenylacetamide => Phenylacetic acid. 2-Phenylacetamide + H2O <=> Phenylacetic acid + Ammonia (R02540, EC 3.5.1.4). Catalysed by amidase: KS242_17185, KS242_14925.

This pathway is Phenylalanine metabolism - Terribacillus sp. DMT04.
KEGG pathway taid00360
Class: Metabolism > Amino acid metabolism
